Inositol phosphate metabolism - Terrisporobacter hibernicus
KEGG pathway tem00562
Organism: Terrisporobacter hibernicus (Prokaryotes > Bacteria > Clostridia > Terrisporobacter)
The steps and any description are KEGG's general ones. This genome's genes are matched to them by orthology.
Only part of this genome's gene assignments is listed here.
Class: Metabolism > Carbohydrate metabolism

[Reactions]
* 1-Phosphatidyl-D-myo-inositol => Inositol 1-phosphate. 1-Phosphatidyl-D-myo-inositol + H2O <=> Inositol 1-phosphate + 1,2-Diacyl-sn-glycerol (R03332, EC 3.1.4.3). Catalysed by phospholipase C: JW646_11075.
* Glycerone phosphate => D-Glyceraldehyde 3-phosphate. D-Glyceraldehyde 3-phosphate <=> Glycerone phosphate (R01015, EC 5.3.1.1). Catalysed by triosephosphate isomerase (TIM): tpiA (JW646_07225).
